D-alanine biosynthesis in Thermonema lapsum

Class: Amino-acid biosynthesis. Proteins placed by automatic annotation (unreviewed entries).

Sub-pathway: D-alanine from L-alanine
Step 1 of 1: alanine racemase (EC 5.1.1.1). Genes: FHS56_000664 (A0A846MNM0)
  L-alanine = D-alanine [RHEA:20249]
